AMP biosynthesis via de novo pathway in Methanosphaera stadtmanae DSM 3091

Class: Purine metabolism. Proteins placed by automatic annotation (unreviewed entries).

Sub-pathway: AMP from IMP
Step 2 of 2: adenylosuccinate lyase (EC 4.3.2.2). Genes: purB (Msp_1247, Q2NEX9)
  N(6)-(1,2-dicarboxyethyl)-AMP = fumarate + AMP [RHEA:16853]
  (2S)-2-[5-amino-1-(5-phospho-beta-D-ribosyl)imidazole-4-carboxamido]succinate = 5-amino-1-(5-phospho-beta-D-ribosyl)imidazole-4-carboxamide + fumarate [RHEA:23920]
